A KEGG organism pathway
Organism: Elizabethkingia miricola (Prokaryotes > Bacteria > Bacteroidota > Elizabethkingia)
Derived from the reference map by orthology, which does not show that the pathway is active here.

Genes
* nth (VO54_02748): Endonuclease III [K10773; EC 3.2.2.-, 4.2.99.18]
* ung (VO54_03458): Uracil-DNA glycosylase [K03648; EC 3.2.2.27]
* yfhQ (VO54_01244): putative A/G-specific adenine glycosylase YfhQ [K03575; EC 3.2.2.31]
* alkA (VO54_03919): DNA-3-methyladenine glycosylase [K01247; EC 3.2.2.21]
* tag (VO54_00340): DNA-3-methyladenine glycosylase 1 [K01246; EC 3.2.2.20]
* exoA (VO54_01911): Exodeoxyribonuclease [K01142; EC 3.1.11.2]
* polA (VO54_01132): DNA polymerase I [K02335; EC 2.7.7.7]
* recJ (VO54_03022): Single-stranded-DNA-specific exonuclease RecJ [K07462; EC 3.1.-.-]
* ligA (VO54_01378): DNA ligase [K01972; EC 6.5.1.2]

This pathway is Base excision repair - Elizabethkingia miricola.
KEGG pathway elb03410
Class: Genetic Information Processing > Replication and repair
